superpathway of L-threonine biosynthesis

Organism: Cicer arietinum ICC4958
Source: Carietinum_icc4958Cyc enzyme list, placed on PMN pathways by enzyme name (computationally predicted pathway/genome database)

Identifier: THRESYN-PWY
Pathway class: L-threonine Biosynthesis
Sub-pathways: L-aspartate biosynthesis; L-threonine biosynthesis; L-homoserine biosynthesis
Evidence in the reference record: computational

Summary (from the reference record of this pathway):
In AraCyc: The gene(s) encoding for the enzymes involved in threonine biosynthesis in Arabidopsis thaliana and other plants have been cloned followed by subsequent enzyme purification and identification of their functions [PMID 009501134] [PMID 9636674] [PMID 10429206]. The computational assignments of enzymes and genes to the pathway remain to be validated. In the meantime, more information on curated enzymes from other species can be obtained by clicking on the unification link for this pathway in MetaCyc (see below).

Reactions in order:
[L-aspartate biosynthesis]
1. oxaloacetate + L-glutamate <=> L-aspartate + 2-oxoglutarate (EC 2.6.1.1; ASPAMINOTRANS-RXN)
   enzyme: aspartate transaminase, encoded by Ca_14636, Ca_26006, Ca_02964, Ca_17070, Ca_09723
[L-homoserine biosynthesis]
2. L-aspartate + ATP => L-aspartyl-4-phosphate + ADP (EC 2.7.2.4; ASPARTATEKIN-RXN)
   enzyme: aspartate kinase, encoded by Ca_13886, Ca_06731, Ca_25274, Ca_16283, Ca_28909
3. L-aspartyl-4-phosphate + NADPH + H+ <=> L-aspartate 4-semialdehyde + phosphate + NADP+ (EC 1.2.1.11; ASPARTATE-SEMIALDEHYDE-DEHYDROGENASE-RXN)
   enzyme: aspartate-semialdehyde dehydrogenase, encoded by Ca_15243
4. L-aspartate 4-semialdehyde + NAD(P)H + H+ => L-homoserine + NAD(P)+ (EC 1.1.1.3; HOMOSERDEHYDROG-RXN)
   enzyme: homoserine dehydrogenase, encoded by Ca_13886, Ca_14005, Ca_14260, Ca_16283, Ca_28909, Ca_17260
[L-threonine biosynthesis]
5. L-homoserine + ATP => H+ + O-phospho-L-homoserine + ADP (EC 2.7.1.39; HOMOSERKIN-RXN)
   enzyme: homoserine kinase, encoded by Ca_08741
6. O-phospho-L-homoserine + H2O => phosphate + L-threonine (EC 4.2.3.1; THRESYN-RXN)
   enzyme: threonine synthase, encoded by Ca_00297, Ca_28790

Genes (17): Ca_14636, Ca_26006, Ca_02964, Ca_17070, Ca_09723, Ca_13886, Ca_06731, Ca_25274, Ca_16283, Ca_28909, Ca_15243, Ca_14005, Ca_14260, Ca_17260, Ca_08741, Ca_00297, Ca_28790
